Organism: Amphiprion ocellaris. Proteins placed by automatic annotation (unreviewed entries).

Member: 17beta-estradiol 17-dehydrogenase (EC 1.1.1.62). Genes: HSD17B1 (A0A3Q1B7R6)
  17beta-estradiol + NADP(+) = estrone + NADPH + H(+) [RHEA:24616]
  17beta-estradiol + NAD(+) = estrone + NADH + H(+) [RHEA:24612]

Pathway: estrogen biosynthesis (steroid biosynthesis) in Amphiprion ocellaris.
